Vitamin E metabolism in Sarcophilus harrisii
Subsystem of 9305 (GEMsforTrophicLevels), a genome-scale metabolic model of Sarcophilus harrisii. It holds 51 reactions and 37 genes.

1. HMR_6423
   alpha-tocotrienol + monodehydroascorbate <=> alpha-tocotrienoxyl radical + ascorbate  (cytosol)
   Evidence: PMID 11160563

2. HMR_6426, EC 1.14.13.30
   alpha-tocotrienol + H+ + NADPH + O2 => 13-hydroxy-alpha-tocotrienol + H2O + NADP+  (cytosol)
   Genes: LOC100922197 or LOC111719596 or LOC111719567 or ENSSHAG00000004221 or LOC100913664 or LOC100929206
   Evidence: PMID 11997390, 10191290, 12368403

3. HMR_6428, EC 1.14.13.30
   13-hydroxy-alpha-tocotrienol + H+ + 2 NADPH + 2 O2 => 13-carboxy-alpha-tocotrienol + 3 H2O + 2 NADP+  (cytosol)
   Genes: LOC100922197 or LOC111719596 or LOC111719567 or ENSSHAG00000004221 or LOC100913664 or LOC100929206
   Evidence: PMID 10191290, 11997390, 12368403

4. HMR_6427, EC 1.14.13.30
   alpha-tocotrienol + H+ + NADPH + O2 => 13-hydroxy-alpha-tocotrienol + H2O + NADP+  (endoplasmic reticulum)
   Genes: LOC100922197 or LOC111719596 or LOC111719567 or ENSSHAG00000004221 or LOC100913664 or LOC100929206
   Evidence: PMID 11997390, 10191290, 12368403

5. HMR_6429, EC 1.14.13.30
   13-hydroxy-alpha-tocotrienol + H+ + 2 NADPH + 2 O2 => 13-carboxy-alpha-tocotrienol + 3 H2O + 2 NADP+  (endoplasmic reticulum)
   Genes: LOC100922197 or LOC111719596 or LOC111719567 or ENSSHAG00000004221 or LOC100913664 or LOC100929206
   Evidence: PMID 10191290, 11997390, 12368403

6. HMR_6432, EC 1.1.1.35, 1.3.3.6, 2.3.1.154, 2.3.1.16, 3.1.2.2, 4.2.1.17, 5.1.99.4, 6.2.1.-
   13-carboxy-alpha-tocotrienol + ATP + CoA + 2 H2O + NAD+ => 11-carboxy-alpha-tocotrienol + AMP + 2 H+ + NADH + PPi + propanoyl-CoA  (mitochondria)
   Genes: SLC27A4 or ACSF2 or ACAA2 or ACOT8 or AASDH or HADH or HSD17B4 or HSD17B10 or ENSSHAG00000006345 or LOC100913369 or SLC27A2 or ECHS1 or SLC27A1 or ACSF3 or HADHA or HADHB or LOC100926515 or ACOX1 or ACOT7 or LOC100924464 or AMACR or LOC116419022 or LOC100926778

7. HMR_6433, EC 1.1.1.35, 1.3.1.34, 1.3.3.6, 2.3.1.16, 3.1.2.2, 3.1.2.27, 4.2.1.17, 5.1.99.4, 5.3.3.8, 6.2.1.-
   11-carboxy-alpha-tocotrienol + ATP + CoA + 2 H2O + NAD+ + O2 => 9-carboxy-alpha-tocotrienol + acetyl-CoA + AMP + 2 H+ + H2O2 + NADH + PPi  (mitochondria)
   Genes: SLC27A4 or ACSF2 or ACAA2 or ACOT8 or ECI1 or DECR1 or AASDH or HADH or HSD17B4 or HSD17B10 or ENSSHAG00000006345 or LOC100913369 or SLC27A2 or ECHS1 or SLC27A1 or ACSF3 or HADHA or HADHB or LOC100926515 or ACOX1 or ACOT7 or LOC100924464 or AMACR or DECR2 or LOC116419022 or LOC100926778 or ECI2

8. HMR_6434
   9-carboxy-alpha-tocotrienol + ATP + CoA + 2 H2O + NAD+ => 7-carboxy-alpha-tocotrienol + AMP + 2 H+ + NADH + PPi + propanoyl-CoA  (mitochondria)

9. HMR_6435, EC 1.1.1.35, 1.3.1.34, 1.3.3.6, 2.3.1.16, 3.1.2.2, 3.1.2.27, 4.2.1.17, 5.1.99.4, 5.3.3.8, 6.2.1.-
   7-carboxy-alpha-tocotrienol + ATP + CoA + 2 H2O + O2 => 5-carboxy-alpha-chromanol + acetyl-CoA + AMP + H+ + H2O2 + PPi  (mitochondria)
   Genes: SLC27A4 or ACSF2 or ACAA2 or ACOT8 or ECI1 or DECR1 or AASDH or HADH or HSD17B4 or HSD17B10 or ENSSHAG00000006345 or LOC100913369 or SLC27A2 or ECHS1 or SLC27A1 or ACSF3 or HADHA or HADHB or LOC100926515 or ACOX1 or ACOT7 or LOC100924464 or AMACR or DECR2 or LOC116419022 or LOC100926778 or ECI2

10. HMR_6436, EC 1.1.1.35, 1.3.3.6, 2.3.1.154, 2.3.1.16, 3.1.2.2, 4.2.1.17, 5.1.99.4, 6.2.1.-
   5-carboxy-alpha-chromanol + ATP + CoA + 2 H2O + NAD+ + O2 => 3-carboxy-alpha-chromanol + AMP + 2 H+ + H2O2 + NADH + PPi + propanoyl-CoA  (mitochondria)
   Genes: SLC27A4 or ACSF2 or ACAA2 or ACOT8 or AASDH or HADH or HSD17B4 or HSD17B10 or ENSSHAG00000006345 or LOC100913369 or SLC27A2 or ECHS1 or SLC27A1 or ACSF3 or HADHA or HADHB or LOC100926515 or ACOX1 or ACOT7 or LOC100924464 or AMACR or LOC116419022 or LOC100926778

11. HMR_6441, EC 1.14.13.30
   gamma-tocotrienol + H+ + NADPH + O2 => 13-hydroxy-gamma-tocotrienol + H2O + NADP+  (cytosol)
   Genes: LOC100922197 or LOC111719596 or LOC111719567 or ENSSHAG00000004221 or LOC100913664 or LOC100929206
   Evidence: PMID 11997390, 10191290, 12368403

12. HMR_6443, EC 1.14.13.30
   13-hydroxy-gamma-tocotrienol + H+ + 2 NADPH + 2 O2 => 13-carboxy-gamma-tocotrienol + 3 H2O + 2 NADP+  (cytosol)
   Genes: LOC100922197 or LOC111719596 or LOC111719567 or ENSSHAG00000004221 or LOC100913664 or LOC100929206
   Evidence: PMID 11997390, 10191290, 12368403

13. HMR_6442, EC 1.14.13.30
   gamma-tocotrienol + H+ + NADPH + O2 => 13-hydroxy-gamma-tocotrienol + H2O + NADP+  (endoplasmic reticulum)
   Genes: LOC100922197 or LOC111719596 or LOC111719567 or ENSSHAG00000004221 or LOC100913664 or LOC100929206
   Evidence: PMID 11997390, 10191290, 12368403

14. HMR_6444, EC 1.14.13.30
   13-hydroxy-gamma-tocotrienol + H+ + 2 NADPH + 2 O2 => 13-carboxy-gamma-tocotrienol + 3 H2O + 2 NADP+  (endoplasmic reticulum)
   Genes: LOC100922197 or LOC111719596 or LOC111719567 or ENSSHAG00000004221 or LOC100913664 or LOC100929206
   Evidence: PMID 11997390, 10191290, 12368403

15. HMR_6447
   13-carboxy-gamma-tocotrienol + ATP + CoA + 2 H2O + NAD+ => 11-carboxy-gamma-tocotrienol + AMP + 2 H+ + NADH + PPi + propanoyl-CoA  (mitochondria)

16. HMR_6448, EC 1.1.1.35, 1.3.1.34, 1.3.3.6, 2.3.1.16, 3.1.2.2, 3.1.2.27, 4.2.1.17, 5.1.99.4, 5.3.3.8, 6.2.1.-
   11-carboxy-gamma-tocotrienol + ATP + CoA + 2 H2O + NAD+ + O2 => 9-carboxy-gamma-tocotrienol + acetyl-CoA + AMP + 2 H+ + H2O2 + NADH + PPi  (mitochondria)
   Genes: SLC27A4 or ACSF2 or ACAA2 or ACOT8 or ECI1 or DECR1 or AASDH or HADH or HSD17B4 or HSD17B10 or ENSSHAG00000006345 or LOC100913369 or SLC27A2 or ECHS1 or SLC27A1 or ACSF3 or HADHA or HADHB or LOC100926515 or ACOX1 or ACOT7 or LOC100924464 or AMACR or DECR2 or LOC116419022 or LOC100926778 or ECI2

17. HMR_6450, EC 1.1.1.35, 1.3.3.6, 2.3.1.154, 2.3.1.16, 3.1.2.2, 4.2.1.17, 5.1.99.4, 6.2.1.-
   9-carboxy-gamma-tocotrienol + ATP + CoA + 2 H2O + NAD+ => 7-carboxy-gamma-tocotrienol + AMP + 2 H+ + NADH + PPi + propanoyl-CoA  (mitochondria)
   Genes: SLC27A4 or ACSF2 or ACAA2 or ACOT8 or AASDH or HADH or HSD17B4 or HSD17B10 or ENSSHAG00000006345 or LOC100913369 or SLC27A2 or ECHS1 or SLC27A1 or ACSF3 or HADHA or HADHB or LOC100926515 or ACOX1 or ACOT7 or LOC100924464 or AMACR or LOC116419022 or LOC100926778

18. HMR_6451, EC 1.1.1.35, 1.3.1.34, 1.3.3.6, 2.3.1.16, 3.1.2.2, 3.1.2.27, 4.2.1.17, 5.1.99.4, 5.3.3.8, 6.2.1.-
   7-carboxy-gamma-tocotrienol + ATP + CoA + 2 H2O + O2 => 5-carboxy-gamma-chromanol + acetyl-CoA + AMP + H+ + H2O2 + PPi  (mitochondria)
   Genes: SLC27A4 or ACSF2 or ACAA2 or ACOT8 or ECI1 or DECR1 or AASDH or HADH or HSD17B4 or HSD17B10 or ENSSHAG00000006345 or LOC100913369 or SLC27A2 or ECHS1 or SLC27A1 or ACSF3 or HADHA or HADHB or LOC100926515 or ACOX1 or ACOT7 or LOC100924464 or AMACR or DECR2 or LOC116419022 or LOC100926778 or ECI2

19. HMR_6453, EC 1.1.1.35, 1.3.3.6, 2.3.1.154, 2.3.1.16, 3.1.2.2, 4.2.1.17, 5.1.99.4, 6.2.1.-
   5-carboxy-gamma-chromanol + ATP + CoA + 2 H2O + NAD+ + O2 => AMP + gamma-carboxyethyl-hydroxychroman + 2 H+ + H2O2 + NADH + PPi + propanoyl-CoA  (mitochondria)
   Genes: SLC27A4 or ACSF2 or ACAA2 or ACOT8 or AASDH or HADH or HSD17B4 or HSD17B10 or ENSSHAG00000006345 or LOC100913369 or SLC27A2 or ECHS1 or SLC27A1 or ACSF3 or HADHA or HADHB or LOC100926515 or ACOX1 or ACOT7 or LOC100924464 or AMACR or LOC116419022 or LOC100926778

20. HMR_6459
   5-nitro-gamma-tocopherol <=> gamma-tocopheroxyl-radical + nitrite  (cytosol)
   Evidence: PMID 11890747, 9789014

21. HMR 6456 (HMR_6456)
   gamma-tocopheroxyl-radical + H+ <=> gamma-tocopherol  (cytosol)
   Evidence: PMID 9789014

22. HMR_6460
   5-nitro-gamma-tocopherol + H2O <=> gamma-tocopherol + H+ + peroxynitrite  (cytosol)
   Evidence: PMID 11890747

23. HMR_6464, EC 1.14.13.30
   gamma-tocopherol + H+ + NADPH + O2 => 13-hydroxy-gamma-tocopherol + H2O + NADP+  (cytosol)
   Genes: LOC100922197 or LOC111719596 or LOC111719567 or ENSSHAG00000004221 or LOC100913664 or LOC100929206
   Evidence: PMID 11997390

24. HMR_6466, EC 1.14.13.30
   13-hydroxy-gamma-tocopherol + H+ + 2 NADPH + 2 O2 => 13-carboxy-gamma-tocopherol + 3 H2O + 2 NADP+  (cytosol)
   Genes: LOC100922197 or LOC111719596 or LOC111719567 or ENSSHAG00000004221 or LOC100913664 or LOC100929206
   Evidence: PMID 11997390

25. HMR_6457
   8alpha-hydroxy-gamma-tocopherone <=> gamma-tocopheroxyl-radical + hydroxide  (cytosol)
   Evidence: PMID 10385606, 9789014, 11722951

26. RE3636 (RE3636C), EC 1.3.3.6
   gamma-tocopheroxyl-radical + H2O <=> 8alpha-hydroxy-gamma-tocopherone + H+  (cytosol)
   Evidence: PMID 10385606, 11722951, 9789014

27. HMR_6458
   8alpha-hydroxy-gamma-tocopherone <=> gamma-tocopheryl-quinone  (cytosol)
   Evidence: PMID 9789014, 11722951

28. HMR_6461
   nitrosoperoxycarbonate => CO2 + peroxynitrite  (cytosol)
   Evidence: PMID 9425126

29. HMR_6465, EC 1.14.13.30
   gamma-tocopherol + H+ + NADPH + O2 => 13-hydroxy-gamma-tocopherol + H2O + NADP+  (endoplasmic reticulum)
   Genes: LOC100922197 or LOC111719596 or LOC111719567 or ENSSHAG00000004221 or LOC100913664 or LOC100929206
   Evidence: PMID 11997390

30. HMR_6467, EC 1.14.13.30
   13-hydroxy-gamma-tocopherol + H+ + 2 NADPH + 2 O2 => 13-carboxy-gamma-tocopherol + 3 H2O + 2 NADP+  (endoplasmic reticulum)
   Genes: LOC100922197 or LOC111719596 or LOC111719567 or ENSSHAG00000004221 or LOC100913664 or LOC100929206
   Evidence: PMID 11997390

31. HMR_6470
   13-carboxy-gamma-tocopherol + ATP + CoA + 2 H2O + NAD+ + O2 => 11-carboxy-gamma-chromanol + AMP + 2 H+ + H2O2 + NADH + PPi + propanoyl-CoA  (mitochondria)

32. HMR_6471, EC 1.1.1.35, 1.3.3.6, 2.3.1.154, 2.3.1.16, 3.1.2.2, 4.2.1.17, 5.1.99.4, 6.2.1.-
   11-carboxy-gamma-chromanol + ATP + CoA + 2 H2O + NAD+ + O2 => 9-carboxy-gamma-chromanol + acetyl-CoA + AMP + 2 H+ + H2O2 + NADH + PPi  (mitochondria)
   Genes: SLC27A4 or ACSF2 or ACAA2 or ACOT8 or AASDH or HADH or HSD17B4 or HSD17B10 or ENSSHAG00000006345 or LOC100913369 or SLC27A2 or ECHS1 or SLC27A1 or ACSF3 or HADHA or HADHB or LOC100926515 or ACOX1 or ACOT7 or LOC100924464 or AMACR or LOC116419022 or LOC100926778

33. HMR_6472, EC 1.1.1.35, 1.3.3.6, 2.3.1.154, 2.3.1.16, 3.1.2.2, 4.2.1.17, 5.1.99.4, 6.2.1.-
   9-carboxy-gamma-chromanol + ATP + CoA + 2 H2O + NAD+ + O2 => 7-carboxy-gamma-chromanol + AMP + 2 H+ + H2O2 + NADH + PPi + propanoyl-CoA  (mitochondria)
   Genes: SLC27A4 or ACSF2 or ACAA2 or ACOT8 or AASDH or HADH or HSD17B4 or HSD17B10 or ENSSHAG00000006345 or LOC100913369 or SLC27A2 or ECHS1 or SLC27A1 or ACSF3 or HADHA or HADHB or LOC100926515 or ACOX1 or ACOT7 or LOC100924464 or AMACR or LOC116419022 or LOC100926778

34. HMR_6473, EC 1.1.1.35, 1.3.3.6, 2.3.1.154, 2.3.1.16, 3.1.2.2, 4.2.1.17, 5.1.99.4, 6.2.1.-
   7-carboxy-gamma-chromanol + ATP + CoA + 2 H2O + NAD+ + O2 => 5-carboxy-gamma-chromanol + acetyl-CoA + AMP + 2 H+ + H2O2 + NADH + PPi  (mitochondria)
   Genes: SLC27A4 or ACSF2 or ACAA2 or ACOT8 or AASDH or HADH or HSD17B4 or HSD17B10 or ENSSHAG00000006345 or LOC100913369 or SLC27A2 or ECHS1 or SLC27A1 or ACSF3 or HADHA or HADHB or LOC100926515 or ACOX1 or ACOT7 or LOC100924464 or AMACR or LOC116419022 or LOC100926778

35. HMR_6476, EC 1.14.13.30
   alpha-tocopherol + H+ + NADPH + O2 => 13-hydroxy-alpha-tocopherol + H2O + NADP+  (cytosol)
   Genes: LOC100922197 or LOC111719596 or LOC111719567 or ENSSHAG00000004221 or LOC100913664 or LOC100929206
   Evidence: PMID 11997390

36. HMR_6478, EC 1.14.13.30
   13-hydroxy-alpha-tocopherol + H+ + 2 NADPH + 2 O2 => 13-carboxy-alpha-tocopherol + 3 H2O + 2 NADP+  (cytosol)
   Genes: LOC100922197 or LOC111719596 or LOC111719567 or ENSSHAG00000004221 or LOC100913664 or LOC100929206
   Evidence: PMID 11997390

37. HMR 6500 (HMR_6500)
   alpha-tocopheryl hydroquinone [cytosol] + ubiquinone [mitochondria] <=> alpha-tocopheryl quinone [cytosol] + ubiquinol [mitochondria]
   Evidence: PMID 9223282

38. HMR_6501
   8alpha-hydroxytocopherone <=> alpha-tocopheryl quinone  (cytosol)
   Evidence: PMID 10385606

39. RE2327 (RE2327C), EC 1.14.99.10
   alpha-tocopheryl hydroquinone + ubiquinone <=> alpha-tocopheryl quinone + ubiquinol  (cytosol)
   Evidence: PMID 9223282

40. HMR_6477, EC 1.14.13.30
   alpha-tocopherol + H+ + NADPH + O2 => 13-hydroxy-alpha-tocopherol + H2O + NADP+  (endoplasmic reticulum)
   Genes: LOC100922197 or LOC111719596 or LOC111719567 or ENSSHAG00000004221 or LOC100913664 or LOC100929206
   Evidence: PMID 11997390

41. HMR_6479, EC 1.14.13.30
   13-hydroxy-alpha-tocopherol + H+ + 2 NADPH + 2 O2 => 13-carboxy-alpha-tocopherol + 3 H2O + 2 NADP+  (endoplasmic reticulum)
   Genes: LOC100922197 or LOC111719596 or LOC111719567 or ENSSHAG00000004221 or LOC100913664 or LOC100929206
   Evidence: PMID 11997390

42. HMR_6482
   13-carboxy-alpha-tocopherol + ATP + CoA + 2 H2O + NAD+ + O2 => 11-carboxy-alpha-chromanol + AMP + 2 H+ + H2O2 + NADH + PPi + propanoyl-CoA  (mitochondria)

43. HMR_6484, EC 1.1.1.35, 1.3.3.6, 2.3.1.154, 2.3.1.16, 3.1.2.2, 4.2.1.17, 5.1.99.4, 6.2.1.-
   11-carboxy-alpha-chromanol + ATP + CoA + 2 H2O + NAD+ + O2 => 9-carboxy-alpha-chromanol + acetyl-CoA + AMP + 2 H+ + H2O2 + NADH + PPi  (mitochondria)
   Genes: SLC27A4 or ACSF2 or ACAA2 or ACOT8 or AASDH or HADH or HSD17B4 or HSD17B10 or ENSSHAG00000006345 or LOC100913369 or SLC27A2 or ECHS1 or SLC27A1 or ACSF3 or HADHA or HADHB or LOC100926515 or ACOX1 or ACOT7 or LOC100924464 or AMACR or LOC116419022 or LOC100926778

44. HMR_6486, EC 1.1.1.35, 1.3.3.6, 2.3.1.154, 2.3.1.16, 3.1.2.2, 4.2.1.17, 5.1.99.4, 6.2.1.-
   9-carboxy-alpha-chromanol + ATP + CoA + 2 H2O + NAD+ + O2 => 7-carboxy-alpha-chromanol + AMP + 2 H+ + H2O2 + NADH + PPi + propanoyl-CoA  (mitochondria)
   Genes: SLC27A4 or ACSF2 or ACAA2 or ACOT8 or AASDH or HADH or HSD17B4 or HSD17B10 or ENSSHAG00000006345 or LOC100913369 or SLC27A2 or ECHS1 or SLC27A1 or ACSF3 or HADHA or HADHB or LOC100926515 or ACOX1 or ACOT7 or LOC100924464 or AMACR or LOC116419022 or LOC100926778

45. HMR_6488
   7-carboxy-alpha-chromanol + ATP + CoA + 2 H2O + NAD+ + O2 => 5-carboxy-alpha-chromanol + acetyl-CoA + AMP + 2 H+ + H2O2 + NADH + PPi  (mitochondria)

46. RE2375 (RE2375C), EC 1.14.14.1
   H2O + 7,8-Epoxy-8Alpha-Hydroperoxytocopherone <=> H2O2 + 5,6-Epoxy-Alpha-Tocopheryl Quinone  (cytosol)
   Evidence: PMID 10385606

47. RE2377 (RE2377C)
   H2O + 4Alpha,5-Epoxy-8Alpha-Hydroperoxytocopherone <=> H2O2 + 2,3-Epoxy-Alpha-Tocopheryl Quinone  (cytosol)
   Evidence: PMID 10385606

48. HMR_6490, EC 2.4.1.17
   gamma-carboxyethyl-hydroxychroman + UDP-glucuronate => gamma-CEHC-glucuronide + UDP  (cytosol)
   Genes: ENSSHAG00000000317 or LOC100919527
   Evidence: PMID 10191290

49. HMR_6492, EC 3.2.1.31
   gamma-CEHC-glucuronide + H2O <=> gamma-carboxyethyl-hydroxychroman + glucuronate + H+  (cytosol)
   Genes: KL or GUSB
   Evidence: PMID 10191290

50. HMR_6495, EC 2.4.1.17
   3-carboxy-alpha-chromanol + UDP-glucuronate => alpha-CEHC-glucuronide + UDP  (cytosol)
   Genes: ENSSHAG00000000317 or LOC100919527
   Evidence: PMID 10191290

51. HMR_6496, EC 3.2.1.31
   alpha-CEHC-glucuronide + H2O => 3-carboxy-alpha-chromanol + glucuronate + H+  (cytosol)
   Genes: KL or GUSB
   Evidence: PMID 10191290, 11818531, 11087858, 10690708

Genes: LOC100922197, LOC111719596, LOC111719567, ENSSHAG00000004221, LOC100913664, LOC100929206, SLC27A4, ACSF2, ACAA2, ACOT8, AASDH, HADH, HSD17B4, HSD17B10, ENSSHAG00000006345, LOC100913369, SLC27A2, ECHS1, SLC27A1, ACSF3, HADHA, HADHB, LOC100926515, ACOX1, ACOT7, LOC100924464, AMACR, LOC116419022, LOC100926778, ECI1, DECR1, DECR2, ECI2, ENSSHAG00000000317, LOC100919527, KL, GUSB